Organism: Mucor circinelloides 1006PhL. Proteins placed by automatic annotation (unreviewed entries).

Sub-pathway: (4-hydroxyphenyl)pyruvate from prephenate (NADP(+) route)
Step 1 of 1: prephenate dehydrogenase (NADP(+)) (EC 1.3.1.13). Genes: HMPREF1544_07113 (S2K1S7)
  prephenate + NADP(+) = 3-(4-hydroxyphenyl)pyruvate + CO2 + NADPH [RHEA:21640]

Pathway: L-tyrosine biosynthesis (amino-acid biosynthesis) in Mucor circinelloides 1006PhL.
